L-cysteine biosynthesis in Caryophanon latum

Class: Amino-acid biosynthesis. Proteins placed by automatic annotation (unreviewed entries).

Sub-pathway: L-cysteine from L-serine
Step 2 of 2: cysteine synthase (EC 2.5.1.47). Genes: A6K76_11235 (A0A1C0YTF5), A6K76_07590 (A0A1C0YYK5)
  O-acetyl-L-serine + hydrogen sulfide = L-cysteine + acetate [RHEA:14829]
